Organism: Acinetobacter larvae. Proteins placed by automatic annotation (unreviewed entries).

Sub-pathway: isopentenyl diphosphate from 1-deoxy-D-xylulose 5-phosphate
Step 1 of 6: 1-deoxy-D-xylulose-5-phosphate reductoisomerase (EC 1.1.1.267). Genes: dxr (BFG52_10010, A0A1B2M0V9)
  2-C-methyl-D-erythritol 4-phosphate + NADP(+) = 1-deoxy-D-xylulose 5-phosphate + NADPH + H(+) [RHEA:13717]
Step 2 of 6: 2-C-methyl-D-erythritol 4-phosphate cytidylyltransferase (EC 2.7.7.60). Genes: ispD (BFG52_06975, A0A1B2LYV4)
  2-C-methyl-D-erythritol 4-phosphate + CTP + H(+) = 4-CDP-2-C-methyl-D-erythritol + diphosphate [RHEA:13429]
Step 3 of 6: 4-(cytidine 5'-diphospho)-2-C-methyl-D-erythritol kinase (EC 2.7.1.148). Genes: ispE (BFG52_05015, A0A1B2LXW3)
  4-CDP-2-C-methyl-D-erythritol + ATP = 4-CDP-2-C-methyl-D-erythritol 2-phosphate + ADP + H(+) [RHEA:18437]
Step 4 of 6: 2-C-methyl-D-erythritol 2,4-cyclodiphosphate synthase (EC 4.6.1.12). Genes: ispF (BFG52_08780, A0A1B2LZT2)
  4-CDP-2-C-methyl-D-erythritol 2-phosphate = 2-C-methyl-D-erythritol 2,4-cyclic diphosphate + CMP [RHEA:23864]
Step 5 of 6: (E)-4-hydroxy-3-methylbut-2-enyl-diphosphate synthase (flavodoxin) (EC 1.17.7.3). Genes: ispG (BFG52_13685, A0A1B2M289)
  (2E)-4-hydroxy-3-methylbut-2-enyl diphosphate + oxidized [flavodoxin] + H2O + 2 H(+) = 2-C-methyl-D-erythritol 2,4-cyclic diphosphate + reduced [flavodoxin] [RHEA:43604]
Step 6 of 6: 4-hydroxy-3-methylbut-2-enyl diphosphate reductase (EC 1.17.7.4). Genes: ispH (BFG52_14625, A0A1B2M2N3)
  isopentenyl diphosphate + 2 oxidized [2Fe-2S]-[ferredoxin] + H2O = (2E)-4-hydroxy-3-methylbut-2-enyl diphosphate + 2 reduced [2Fe-2S]-[ferredoxin] + 2 H(+) [RHEA:24488]
  dimethylallyl diphosphate + 2 oxidized [2Fe-2S]-[ferredoxin] + H2O = (2E)-4-hydroxy-3-methylbut-2-enyl diphosphate + 2 reduced [2Fe-2S]-[ferredoxin] + 2 H(+) [RHEA:24825]

Pathway: isopentenyl diphosphate biosynthesis via DXP pathway (isoprenoid biosynthesis) in Acinetobacter larvae.
